A KEGG organism pathway
Organism: Candidatus Nanopelagicus hibericus (Prokaryotes > Bacteria > Actinomycetota > Nanopelagicus)
The steps and any description are KEGG's general ones. This genome's genes are matched to them by orthology.
Only part of this genome's gene assignments is listed here.

## Reactions
  Chorismate <=> Isochorismate (R01717, EC 5.4.4.2). Catalysed by menaquinone-specific isochorismate synthase: B1s21160_00405.
  2-Succinylbenzoate => 2-Succinylbenzoyl-CoA. ATP + 2-Succinylbenzoate + CoA <=> AMP + Diphosphate + 2-Succinylbenzoyl-CoA (R04030, EC 6.2.1.26). Catalysed by o-succinylbenzoate---CoA ligase: B1s21160_00385.
  2-Succinylbenzoyl-CoA <=> 1,4-Dihydroxy-2-naphthoyl-CoA. 2-Succinylbenzoyl-CoA <=> 1,4-Dihydroxy-2-naphthoyl-CoA + H2O (R07263, EC 4.1.3.36). Catalysed by naphthoate synthase: B1s21160_00390.

This pathway is Ubiquinone and other terpenoid-quinone biosynthesis - Candidatus Nanopelagicus hibericus.
KEGG pathway nhi00130
Class: Metabolism > Metabolism of cofactors and vitamins

Ubiquinone (UQ), also called coenzyme Q, and plastoquinone (PQ) are electron carriers in oxidative phosphorylation and photosynthesis, respectively. The quinoid nucleus of ubiquinone is derived from the shikimate pathway; 4-hydroxybenzoate is directly formed from chorismate in bacteria, while it can be formed from either chorismate or tyrosine in yeast. The following biosynthesis of terpenoid moiety involves reactions of prenylation, decarboxylation, and three hydroxylations alternating with three methylations. The order of these reactions are somewhat different between bacteria and yeast. Phylloquinone (vitamin K1), menaquinone (vitamin K2), and tocopherol (vitamin E) are fat-soluble vitamins. Phylloquinone is a compound present in all photosynthetic plants serving as a cofactor for photosystem I-mediated electron transport. Menaquinone is an obligatory component of the electron-transfer pathway in bacteria.
